SHC2: predicted functional interactions
Reactome functional interaction network. Organism: Homo sapiens.

SHC2 has a predicted functional interaction (classifier score) with ERBB2 (0.94), ERBB3 (0.93), ERBB4 (0.91), GAB1 (0.90), KIT (0.91).